Pyruvate fermentation in Cyanobacterium aponinum PCC 10605

Class: Fermentation. Proteins placed by automatic annotation (unreviewed entries).

Sub-pathway: formate from pyruvate
Step 1 of 1: formate C-acetyltransferase (EC 2.3.1.54). Genes: Cyan10605_1890 (K9Z4C1)
  formate + acetyl-CoA = pyruvate + CoA [RHEA:11844]
